Organism: Pseudonocardia hierapolitana. Proteins placed by automatic annotation (unreviewed entries).

Sub-pathway: D-alanine from L-alanine
Step 1 of 1: alanine racemase (EC 5.1.1.1). Genes: FHX44_114302 (A0A561SU40)
  L-alanine = D-alanine [RHEA:20249]

Pathway: D-alanine biosynthesis (amino-acid biosynthesis) in Pseudonocardia hierapolitana.
